EMBL GEMs Gelidibacter algens ACAM 536: Amino acids and related molecules
Organism: Gelidibacter algens ACAM 536
10 reactions and 6 genes.
The model file names no subsystems; reactions are grouped by the subsystem or pathway that their identifiers have in BiGG, VMH, KEGG or MetaCyc, so a group may be only a fragment of its pathway.

reaction | equation | compartment | EC | gene rule | PMID
Dihydroxy acid dehydratase  2 3 dihydroxy 3 methylpentanoate | (R)-2,3-Dihydroxy-3-methylpentanoate => H2O + R 2 Oxo 3 methylpentanoate | cytosol | - | - | -
Isoleucine dehydrogenase | H2O + L-Isoleucine + Nicotinamide adenine dinucleotide <=> H+ + Nicotinamide adenine dinucleotide - reduced + Ammonium + R 2 Oxo 3 methylpentanoate | cytosol | 1.4.1.20, 1.4.1.9 | WP_066430193.1 | -
Imidazole glycerol 3 phosphate synthase | L-Glutamine + 5-[(5-phospho-1-deoxyribulos-1-ylamino)methylideneamino]-1-(5-phosphoribosyl)imidazole-4-carboxamide => 5-Amino-1-(5-Phospho-D-ribosyl)imidazole-4-carboxamide + D-erythro-1-(Imidazol-4-yl)glycerol 3-phosphate + L-Glutamate + 2 H+ | cytosol | 2.4.2.-, 4.1.3.-, 4.3.2. | WP_066436047.1 | -
Methylmalonate semialdehyde dehydrogenase  acylating | Coenzyme A + Nicotinamide adenine dinucleotide + S Methylmalonate semialdehyde => CO2 + Nicotinamide adenine dinucleotide - reduced + Propanoyl-CoA | cytosol | - | - | -
Ornithine carbamoyltransferase | Carbamoyl phosphate + L Ornithine <=> L-Citrulline + H+ + Phosphate | cytosol | 2.1.3.3 | WP_066431118.1 | -
Phosphoribosyl AMP cyclohydrolase | H+ + H2O + 1-(5-Phosphoribosyl)-AMP => 1-(5-Phosphoribosyl)-5-[(5-phosphoribosylamino)methylideneamino]imidazole-4-carboxamide | cytosol | 3.5.4.19 | WP_066435979.1 | -
O succinylhomoserine lyase  methanethiol | O-Succinyl-L-homoserine + Methanethiol => H+ + L-Methionine + Succinate | cytosol | 4.2.99.9 | - | -
L methionine S oxide reductase  H2O2 | Hydrogen peroxide + L-Methionine => H2O + L Methionine S oxide | cytosol | - | WP_066430669.1 | -
L methionine S oxide reductase  trdrd | Reduced thioredoxin + L Methionine S oxide => H2O + L-Methionine + Oxidized thioredoxin | cytosol | 1.8.4.13, 1.8.4.14 | WP_066430669.1 | -
Tryptophanase  L cysteine | L-Cysteine + H2O => H+ + Hydrogen sulfide + Ammonium + Pyruvate | cytosol | 4.4.1.1, 4.4.1.28, 4.4.1.8 | WP_066432264.1 | -